Menaquinone biosynthesis in Citrobacter koseri ATCC BAA-895

Class: Quinol/quinone metabolism. Proteins placed by automatic annotation (unreviewed entries).

Sub-pathway: menaquinol from 1,4-dihydroxy-2-naphthoate
Step 1 of 2: 1,4-dihydroxy-2-naphthoate polyprenyltransferase (EC 2.5.1.74). Genes: menA (CKO_03064, A8AKZ2)
  an all-trans-polyprenyl diphosphate + 1,4-dihydroxy-2-naphthoate + H(+) = a 2-demethylmenaquinol + CO2 + diphosphate [RHEA:26478]

Not placed at a step:
Member: o-succinylbenzoate--CoA ligase (EC 6.2.1.26). Genes: menE (CKO_00530, A8ADX3)
  2-succinylbenzoate + ATP + CoA = 2-succinylbenzoyl-CoA + AMP + diphosphate [RHEA:17009]
Member: isochorismate synthase (EC 5.4.4.2). Genes: menF (CKO_00525, A8ADW8)
  chorismate = isochorismate [RHEA:18985]
Member: 1,4-dihydroxy-2-naphthoyl-CoA hydrolase (EC 3.1.2.28). Genes: menI (CKO_01721, A8AH88)
  1,4-dihydroxy-2-naphthoyl-CoA + H2O = 1,4-dihydroxy-2-naphthoate + CoA + H(+) [RHEA:26309]
Member: 1,4-dihydroxy-2-naphthoyl-CoA synthase (EC 4.1.3.36). Genes: menB (CKO_00528, A8ADX1)
  2-succinylbenzoyl-CoA + H(+) = 1,4-dihydroxy-2-naphthoyl-CoA + H2O [RHEA:26562]
